A KEGG organism pathway
Organism: Bacillus pumilus SAFR-032 (Prokaryotes > Bacteria > Bacilli > Bacillus)
Derived from the reference map by orthology, which does not show that the pathway is active here.

[Reaction sequence 1]
Step 1: D-Glucose 1-phosphate => dTDP-glucose. dTTP + D-Glucose 1-phosphate <=> Diphosphate + dTDP-glucose (R02328, EC 2.7.7.24). Catalysed by glucose-1-phosphate thymidylyltransferase: BPUM_3227, BPUM_3429.
Step 2: dTDP-glucose => dTDP-4-oxo-6-deoxy-D-glucose. dTDP-glucose <=> dTDP-4-oxo-6-deoxy-D-glucose + H2O (R06513, EC 4.2.1.46). Catalysed by dTDP-glucose 4,6-dehydratase: BPUM_3226, BPUM_3428.
Step 3: dTDP-4-oxo-6-deoxy-D-glucose <=> dTDP-4-dehydro-beta-L-rhamnose (R06514, EC 5.1.3.13). Catalysed by dTDP-4-dehydrorhamnose 3,5-epimerase: BPUM_3426.
Step 4: dTDP-4-dehydro-beta-L-rhamnose => dTDP-L-rhamnose. dTDP-L-rhamnose + NADP+ <=> dTDP-4-dehydro-beta-L-rhamnose + NADPH + H+ (R02777, EC 1.1.1.133). Catalysed by dTDP-4-dehydrorhamnose reductase: BPUM_3427.

[Further reactions]
  D-Glucose 1-phosphate <=> D-Glucose 6-phosphate (R08639, EC 5.4.2.2). Catalysed by phosphoglucomutase: BPUM_0885.
  1D-myo-Inositol 3-phosphate => myo-Inositol. 1D-myo-Inositol 3-phosphate + H2O <=> myo-Inositol + Orthophosphate (R01187, EC 3.1.3.25). Catalysed by myo-inositol-1(or 4)-monophosphatase: BPUM_1365.
  D-Glucose => D-Glucose 6-phosphate. ATP + D-Glucose <=> ADP + D-Glucose 6-phosphate (R00299, EC 2.7.1.2). Catalysed by glucokinase: BPUM_2215.

This pathway is Streptomycin biosynthesis - Bacillus pumilus SAFR-032.
KEGG pathway bpu00521
Class: Metabolism > Biosynthesis of other secondary metabolites

[Modules complete in this genome]
  dTDP-L-Rha biosynthesis, Glc-1P => dTDP-L-Rha (M00793)
